Organism: Flagellimonas aquimarina. Proteins placed by automatic annotation (unreviewed entries).

Sub-pathway: L-proline from L-glutamate 5-semialdehyde
Step 1 of 1: pyrroline-5-carboxylate reductase (EC 1.5.1.2). Genes: proC (DKG77_05590, A0A316L2L5)
  L-proline + NADP(+) = (S)-1-pyrroline-5-carboxylate + NADPH + 2 H(+) [RHEA:14109]
  L-proline + NAD(+) = (S)-1-pyrroline-5-carboxylate + NADH + 2 H(+) [RHEA:14105]

Not placed at a step:
Other members. Genes: rocD (DKG77_14485, A0A316KXH9)

Pathway: L-proline biosynthesis (amino-acid biosynthesis) in Flagellimonas aquimarina.
